Pathway: Aminoacyl-tRNA biosynthesis - Phototrophicus methaneseepsis
KEGG pathway pmet00970
Organism: Phototrophicus methaneseepsis (Prokaryotes > Bacteria > Chloroflexota > Phototrophicus)
Projected from a reference pathway through KEGG orthologs, so not all of it need apply to this organism.
Class: Genetic Information Processing > Translation

Reactions:
* L-Asparaginyl-tRNA(Asn) => L-Aspartyl-tRNA(Asn). L-Asparaginyl-tRNA(Asn) + L-Glutamate + Orthophosphate + ADP <=> L-Aspartyl-tRNA(Asn) + L-Glutamine + ATP + H2O (R04212, EC 6.3.5.6). Catalysed by aspartyl-tRNA(Asn)/glutamyl-tRNA(Gln) amidotransferase subunit A: gatA (G4Y79_07380); aspartyl-tRNA(Asn)/glutamyl-tRNA(Gln) amidotransferase subunit B: gatB (G4Y79_22005); aspartyl-tRNA(Asn)/glutamyl-tRNA(Gln) amidotransferase subunit C: gatC (G4Y79_23955).
* L-Glutamate => L-Glutamyl-tRNA(Gln). ATP + L-Glutamate + tRNA(Gln) <=> AMP + Diphosphate + L-Glutamyl-tRNA(Gln) (R03651, EC 6.1.1.24). Catalysed by nondiscriminating glutamyl-tRNA synthetase: G4Y79_16275.
* Glutaminyl-tRNA => L-Glutamyl-tRNA(Gln). Glutaminyl-tRNA + L-Glutamate + Orthophosphate + ADP <=> L-Glutamyl-tRNA(Gln) + L-Glutamine + ATP + H2O (R03905, EC 6.3.5.7). Catalysed by aspartyl-tRNA(Asn)/glutamyl-tRNA(Gln) amidotransferase subunit A: gatA; aspartyl-tRNA(Asn)/glutamyl-tRNA(Gln) amidotransferase subunit B: gatB; aspartyl-tRNA(Asn)/glutamyl-tRNA(Gln) amidotransferase subunit C: gatC.
* L-Glutamate => L-Glutamyl-tRNA(Glu). tRNA(Glu) + L-Glutamate + ATP <=> L-Glutamyl-tRNA(Glu) + Diphosphate + AMP (R05578, EC 6.1.1.17, 6.1.1.24). Catalysed by glutamyl-tRNA synthetase: G4Y79_18320; nondiscriminating glutamyl-tRNA synthetase: G4Y79_16275.

Other genes on the map:
* G4Y79_04280: tRNA-Ala [K14218]
* G4Y79_12230: tRNA-Ala [K14218]
* G4Y79_22900: tRNA-Ala [K14218]
* G4Y79_05555: tRNA-Arg [K14219]
* G4Y79_08965: tRNA-Arg [K14219]
* G4Y79_14120: tRNA-Arg [K14219]
* G4Y79_14460: tRNA-Arg [K14219]
* G4Y79_20185: tRNA-Asn [K14220]
* G4Y79_16885: tRNA-Asp [K14221]
* G4Y79_10800: tRNA-Cys [K14222]
* G4Y79_18325: tRNA-Gln [K14223]
* G4Y79_16045: tRNA-Glu [K14224]
* G4Y79_18930: tRNA-Glu [K14224]
* G4Y79_04105: tRNA-Gly [K14225]
* G4Y79_18065: tRNA-Gly [K14225]
* G4Y79_21555: tRNA-Gly [K14225]
* G4Y79_15455: tRNA-His [K14226]
* G4Y79_12225: tRNA-Ile [K14227]
* G4Y79_13620: tRNA-Met [K14227]
* G4Y79_02275: tRNA-Leu [K14228]
* G4Y79_02495: tRNA-Leu [K14228]
* G4Y79_16010: tRNA-Leu [K14228]
* G4Y79_17435: tRNA-Leu [K14228]
* G4Y79_17745: tRNA-Leu [K14228]
* G4Y79_01085: tRNA-Lys [K14229]
* G4Y79_13615: tRNA-Met [K14230]
* G4Y79_21560: tRNA-Ile [K14230]
* G4Y79_23665: tRNA-Phe [K14231]
* G4Y79_11260: tRNA-Pro [K14232]
* G4Y79_15400: tRNA-Pro [K14232]
* G4Y79_21550: tRNA-Pro [K14232]
* G4Y79_08615: tRNA-Ser [K14233]
* G4Y79_12525: tRNA-Ser [K14233]
* G4Y79_12530: tRNA-Ser [K14233]
* G4Y79_20645: tRNA-Ser [K14233]
* G4Y79_00385: tRNA-Thr [K14234]
* G4Y79_00395: tRNA-Thr [K14234]
* G4Y79_14855: tRNA-Thr [K14234]
* G4Y79_00375: tRNA-Trp [K14235]
* G4Y79_00390: tRNA-Tyr [K14236]
* G4Y79_07355: tRNA-Val [K14237]
* G4Y79_17845: tRNA-Val [K14237]
